Redox homeostasis
Miscanthus sinensis, MapMan bin assignment (PLAZA 5.0)

Identifier: 10
Child terms with annotated genes: Redox homeostasis > controlled reactive oxygen generation (26); Redox homeostasis > enzymatic reactive oxygen scavenging (38); Redox homeostasis > glutathione-based redox regulation (181); Redox homeostasis > thiol-based redox regulation (90); Redox homeostasis > ascorbate-based redox regulation (85); Redox homeostasis > tocopherol biosynthesis (22)

Redox homeostasis > controlled reactive oxygen generation (26):
Misin01G286500, Misin01G287200, Misin01G309500, Misin02G276500, Misin02G298800, Misin03G060800, Misin03G179100, Misin04G198600, Misin05G152700, Misin05G159300, Misin05G245000, Misin05G346100, Misin06G144900, Misin06G145400, Misin06G152500, Misin06G314300, Misin07G292100, Misin07G533400, Misin09G141500, Misin10G120100, Misin13G041900, Misin13G125700, Misin14G105600, Misin15G127800, Misin16G204300,
Misin17G209600

Redox homeostasis > enzymatic reactive oxygen scavenging (38):
- Misin18G070300
- Misin07G012200
- Misin19G258100
- Misin02G353600
- Misin02G433800
- Misin08G231700
- Misin02G348300
- MisinT505900
- Misin18G034100
- Misin15G067300
- Misin12G175800
- Misin17G113200
- Misin19G014200
- Misin07G271900
- Misin11G275700
- Misin16G102400
- Misin18G276900
- Misin01G433600
- MisinT450800
- Misin01G348000
- Misin14G134700
- Misin01G495600
- Misin18G007700
- Misin01G358500
- Misin02G504000
- Misin13G145500
- Misin11G170900
- Misin10G101500
- Misin07G533300
- Misin01G351700
- Misin19G032100
- Misin15G139800
- Misin09G108300
- Misin08G232000
- Misin19G065300
- Misin04G066400
- Misin08G009100
- Misin11G191500

Redox homeostasis > glutathione-based redox regulation (181):
Misin06G401000 Misin10G175600 Misin17G049100 Misin05G392200 MisinT364200 Misin10G152700 Misin04G028900 Misin06G400500 Misin02G292800 Misin09G124500 Misin02G292200 Misin16G041700 Misin05G175800 Misin07G367300 Misin01G393100 Misin02G282300 MisinT481100 Misin05G392400 Misin06G148200 Misin10G175800 Misin10G176700 Misin01G304900 Misin19G167000 Misin01G300100 Misin11G082700
Misin05G166600 Misin06G148100 Misin01G300500 Misin18G170000 Misin01G493300 Misin06G367700 Misin05G280300 Misin06G148700 Misin16G032700 MisinT416200 Misin02G286100 Misin09G124300 Misin05G156600 Misin15G101700 Misin05G392300 Misin17G049000 Misin08G169700 Misin06G401100 Misin17G063200 Misin06G400600 Misin12G084700 Misin14G096300 Misin19G166900 Misin17G048300 Misin17G063400
Misin09G001600 Misin02G292600 Misin02G386600 Misin15G115700 Misin02G286300 Misin16G030600 Misin01G493000 MisinT481200 Misin06G400900 MisinT404300 Misin02G282400 Misin02G292300 Misin17G049300 MisinT404500 Misin17G140900 Misin12G097600 Misin14G075300 Misin02G286600 Misin01G300400 Misin05G392700 Misin05G155800 Misin01G300700 Misin01G393200 Misin07G338600 Misin19G053900
Misin14G081800 Misin06G161900 Misin02G386400 Misin04G266200 Misin02G290800 Misin01G260100 Misin09G194600 Misin05G156300 Misin02G290700 Misin16G021800 Misin10G010900 Misin06G271600 Misin01G134600 MisinT203800 MisinT013700 Misin14G075100 Misin14G103700 Misin06G228100 Misin05G175600 Misin01G300300 Misin01G393400 Misin02G292400 Misin09G165600 MisinT258000 Misin06G228200
Misin02G414500 Misin13G134300 Misin02G042500 Misin06G401500 Misin01G058500 Misin11G213200 Misin17G048600 Misin01G300000 Misin02G218800 Misin06G400800 Misin03G058600 Misin11G213100 Misin04G029200 Misin17G063100 MisinT127200 Misin02G132900 Misin07G156900 Misin15G123100 Misin02G293000 Misin02G286200 Misin05G308500 Misin17G033400 Misin02G293100 Misin02G256200 Misin01G226600
Misin06G227900 Misin02G293200 Misin01G299900 Misin02G292700 Misin09G086600 Misin01G300800 Misin01G393600 MisinT364300 Misin01G301200 Misin01G293500 Misin06G401700 Misin03G143700 Misin15G091300 Misin08G125500 Misin17G063300 Misin01G300900 Misin06G228000 Misin16G118000 Misin01G301100 Misin17G048900 MisinT404400 Misin09G086700 Misin04G035500 MisinT439900 Misin10G066300
Misin05G392100 Misin02G042300 Misin05G156400 MisinT028000 Misin02G292900 Misin06G148800 Misin02G290600 Misin05G392000 Misin02G286000 Misin15G091500 Misin01G300600 Misin04G029000 Misin01G493200 MisinT229500 Misin06G400400 Misin02G292500 Misin01G301000 Misin06G148300 Misin02G042400 Misin04G213300 Misin02G293300 Misin08G169600 MisinT481500 Misin05G392500 Misin16G054800
Misin01G300200 Misin01G301300 Misin16G140000 Misin11G101100 Misin01G020600 Misin07G191300

Redox homeostasis > thiol-based redox regulation (90):
Misin01G045700, Misin01G278100, Misin01G279600, Misin01G323100, Misin01G323200, Misin01G349600, Misin01G367300, Misin01G470100, Misin01G478100, Misin02G030400, Misin02G313300, Misin02G358800, Misin02G462800, Misin02G470800, Misin03G051200, Misin03G051300, Misin03G051400, Misin03G051600, Misin03G360800, Misin03G362900, Misin03G363600, Misin03G364300, Misin04G058000, Misin04G058100, Misin04G373500,
Misin04G381100, Misin04G400000, Misin05G053600, Misin05G218600, Misin05G300400, Misin05G381200, Misin06G041300, Misin06G105200, Misin06G217600, Misin06G289700, Misin06G390400, Misin07G075600, Misin07G322300, Misin07G346800, Misin07G420300, Misin07G465700, Misin07G508600, Misin07G544000, Misin08G096200, Misin08G156300, Misin08G215800, Misin08G260900, Misin08G292500, Misin08G331200, Misin09G180700,
Misin10G131000, Misin11G119700, Misin11G149000, Misin11G204300, Misin11G251800, Misin12G157400, Misin12G211700, Misin12G227300, Misin12G274100, Misin13G089300, Misin15G012800, Misin16G054400, Misin16G071800, Misin16G082900, Misin16G135100, Misin16G175600, Misin16G194300, Misin17G049500, Misin17G077700, Misin17G088800, Misin17G135400, Misin17G170600, Misin17G195100, Misin18G028100, Misin18G061800,
Misin18G085300, Misin18G109500, Misin18G131400, Misin18G144300, Misin18G219700, Misin19G026800, Misin19G077300, Misin19G081700, Misin19G107300, Misin19G190600, Misin19G218700, MisinT185400, MisinT369400, MisinT385100, MisinT460800

Redox homeostasis > ascorbate-based redox regulation (85):
- Misin01G103600
- Misin01G164400
- Misin01G171600
- Misin01G225400
- Misin01G257000
- Misin01G391000
- Misin01G474000
- Misin02G091400
- Misin02G155300
- Misin02G172300
- Misin02G215900
- Misin02G239300
- Misin02G388500
- Misin02G413700
- Misin02G466600
- Misin03G121100
- Misin04G127400
- Misin05G110700
- Misin05G176100
- Misin05G355000
- Misin06G068300
- Misin06G113400
- Misin06G161600
- Misin06G322600
- Misin07G120100
- Misin07G175200
- Misin07G198300
- Misin07G236900
- Misin07G248200
- Misin07G269200
- Misin07G320500
- Misin07G358800
- Misin07G424900
- Misin07G461300
- Misin07G461400
- Misin07G540400
- Misin08G162300
- Misin08G219400
- Misin08G256900
- Misin08G257000
- Misin09G019700
- Misin09G020100
- Misin09G166700
- Misin09G166800
- Misin10G144800
- Misin10G147300
- Misin10G152000
- Misin11G009600
- Misin11G012000
- Misin11G017500
- Misin11G082400
- Misin11G174100
- Misin11G266400
- Misin12G020200
- Misin12G028000
- Misin12G084000
- Misin12G160300
- Misin12G225100
- Misin13G010400
- Misin13G019600
- Misin13G087100
- Misin13G149600
- Misin13G155300
- Misin14G058400
- Misin14G062900
- Misin15G055400
- Misin15G057500
- Misin15G068900
- Misin15G081100
- Misin15G109300
- Misin15G157000
- Misin16G013900
- Misin16G014000
- Misin17G016800
- Misin17G016900
- Misin18G104900
- Misin19G102100
- Misin19G186700
- MisinT019500
- MisinT071400
- MisinT110700
- MisinT192000
- MisinT230300
- MisinT264500
- MisinT305700

Redox homeostasis > tocopherol biosynthesis (22):
Misin06G235900, Misin08G053500, Misin07G457800, Misin18G204200, Misin15G188100, Misin19G192700, Misin12G269300, Misin07G118200, Misin05G321100, Misin04G021400, Misin07G052900, Misin06G311900, Misin11G254500, MisinT105000, Misin05G248800, Misin08G253500, Misin18G214200, Misin04G104100, Misin15G039300, Misin05G320900, Misin06G311200, Misin08G119500
